Acarbose and validamycin biosynthesis - Tolypothrix sp. PCC 7910
KEGG pathway toq00525
Organism: Tolypothrix sp. PCC 7910 (Prokaryotes > Bacteria > Cyanobacteriota > Tolypothrix)
Derived from the reference map by orthology, which does not show that the pathway is active here.
Class: Metabolism > Biosynthesis of other secondary metabolites

Reactions
- D-Glucose 1-phosphate => dTDP-glucose. dTTP + D-Glucose 1-phosphate <=> Diphosphate + dTDP-glucose (R02328, EC 2.7.7.24). Catalysed by glucose-1-phosphate thymidylyltransferase: rfbA (HCG51_06945).
- dTDP-glucose => dTDP-4-oxo-6-deoxy-D-glucose. dTDP-glucose <=> dTDP-4-oxo-6-deoxy-D-glucose + H2O (R06513, EC 4.2.1.46). Catalysed by dTDP-glucose 4,6-dehydratase: rfbB (HCG51_06950).
